L-threonine biosynthesis in Thermosynechococcus sichuanensis E542

Class: Amino-acid biosynthesis. Proteins placed by automatic annotation (unreviewed entries).

Sub-pathway: L-threonine from L-aspartate
Step 1 of 5: aspartate kinase (EC 2.7.2.4). Genes: D3A95_10900 (A0A3B7MFP9)
  L-aspartate + ATP = 4-phospho-L-aspartate + ADP [RHEA:23776]
Step 2 of 5: aspartate-semialdehyde dehydrogenase (EC 1.2.1.11). Genes: asd (D3A95_09650, A0A3B7MK41)
  L-aspartate 4-semialdehyde + phosphate + NADP(+) = 4-phospho-L-aspartate + NADPH + H(+) [RHEA:24284]
Step 3 of 5: homoserine dehydrogenase (EC 1.1.1.3). Genes: D3A95_02540 (A0A7D6J3V9)
  L-homoserine + NADP(+) = L-aspartate 4-semialdehyde + NADPH + H(+) [RHEA:15761]
Step 4 of 5: homoserine kinase (EC 2.7.1.39). Genes: thrB (D3A95_10320, A0A7D6J3X1)
  L-homoserine + ATP = O-phospho-L-homoserine + ADP + H(+) [RHEA:13985]
Step 5 of 5: threonine synthase (EC 4.2.3.1). Genes: D3A95_03385 (A0A3B7MK30)
  O-phospho-L-homoserine + H2O = L-threonine + phosphate [RHEA:10840]
